One subsystem of 2742142.6 (emmamglass/ProbioticsAndWomensHealth), a genome-scale metabolic model of Staphylococcus singaporensis: 10 reactions and 17 genes.
The model file names no subsystems; reactions are grouped by the subsystem or pathway that their identifiers have in BiGG, VMH, KEGG or MetaCyc, so a group may be only a fragment of its pathway.
The model names genes by KEGG entries, such as sauc:CA347_2231. These are probably homologs, not this organism's own genes.

reaction | equation | compartment | EC | gene rule | PMID
Protein-N(pai)-phosphohistidine:sugar N(pai)-phosphotransferase | D-Mannitol + Protein N-pros-phosphohistidine <-> 1-O-phosphonato-D-mannitol + Protein histidine | cytosol | 2.7.1.69 | sauc:CA347_2231 or dat:HRM2_08670 or sau:SA1962 | -
Protein-N(pai)-phosphohistidine:sugar N(pai)-phosphotransferase | D-Fructose + Protein N-pros-phosphohistidine <-> D-fructose-1-phosphate + Protein histidine | cytosol | 2.7.1.69 | suh:SAMSHR1132_06450 or suh:SAMSHR1132_24650 | -
D-Fructose 1-phosphate D-glyceraldehyde-3-phosphate-lyase | D-fructose-1-phosphate <-> Glycerone-phosphate + D-Glyceraldehyde | cytosol | 4.1.2.13 | sau:SA1927 or sau:SA2399 | -
Fructose-1-Phosphate Kinase | ATP + D-fructose-1-phosphate <-> ADP + H+ + D-fructose-1,6-bisphosphate | cytosol | 2.7.1.56 | suh:SAMSHR1132_06440 | -
D-Glucitol:NAD+ 2-oxidoreductase | Sorbitol + NAD <-> NADH + H+ + D-Fructose | cytosol | 1.1.1.124, 1.1.1.138, 1.1.1.14 | suh:SAMSHR1132_02180 or suh:SAMSHR1132_02160 | -
ATP:D-fructose 6-phosphotransferase | ATP + D-Fructose <-> ADP + H+ + 6-O-phosphonato-beta-D-fructofuranose | cytosol | 2.7.1.1, 2.7.1.4 | suh:SAMSHR1132_18620 | -
D-mannose-6-phosphate aldose-ketose-isomerase | D-mannose-6-phosphate <-> 6-O-phosphonato-beta-D-fructofuranose | cytosol | 5.3.1.8 | suh:SAMSHR1132_19660 or suh:SAMSHR1132_24660 | -
D-Mannitol-1-Phosphate:Nad+ 5-Oxidoreductase | D-mannitol-1-phosphate + NAD <-> NADH + H+ + 6-O-phosphonato-beta-D-fructofuranose | cytosol | 1.1.1.140 | suj:SAA6159_02068 | -
Mannose-1-Phosphate Guanylyltransferase | D-Mannose1-phosphate + GTP -> GDP-mannose + PPi | cytosol | 2.7.7.13 | tto:Thethe_00059 | -
D-Allose-6-Phosphate Aldose-Ketose-Isomerase | D-Allose 6-phosphate <-> Allulose 6-phosphate | cytosol | 5.3.1.- | tmt:Tmath_0186 or pcay:FRD00_24375 | -

Genes: suh:SAMSHR1132_06450, suh:SAMSHR1132_24650, sauc:CA347_2231, dat:HRM2_08670, sau:SA1962, suh:SAMSHR1132_02180, suh:SAMSHR1132_02160, suh:SAMSHR1132_19660, suh:SAMSHR1132_24660, suj:SAA6159_02068, tto:Thethe_00059, tmt:Tmath_0186, pcay:FRD00_24375, sau:SA1927, sau:SA2399, suh:SAMSHR1132_06440, suh:SAMSHR1132_18620

Subsystem: Fructose and mannose metabolism